One subsystem of KBase model GCF_000828915.1, a genome-scale metabolic model of Serpentinimonas maccroryi: 9 reactions and 9 genes.
The model file names no subsystems; reactions are grouped by the subsystem or pathway that their identifiers have in BiGG, VMH, KEGG or MetaCyc, so a group may be only a fragment of its pathway.

- NADP + beta-D-Glucose 6-phosphate <-> NADPH + H+ + 6-phospho-D-glucono-1-5-lactone in the cytosol. beta-D-Glucose-6-phosphate:NADP+ 1-oxoreductase (EC 1.1.1.49), encoded by SMCB_RS05155.
- H2O + 6-phospho-D-glucono-1-5-lactone -> H+ + 6-Phospho-D-gluconate in the cytosol. 6-Phospho-D-glucono-1,5-lactone lactonohydrolase (EC 3.1.1.31), encoded by SMCB_RS05160.
- 6-Phospho-D-gluconate -> H2O + 2-Keto-3-deoxy-6-phosphogluconate in the cytosol. 6-Phospho-D-gluconate hydro-lyase(2-dehydro-3-deoxy-6-phospho-D-gluconate-forming) (EC 4.2.1.12), encoded by SMCB_RS05165.
- 2-Keto-3-deoxy-6-phosphogluconate <-> Pyruvate + Glyceraldehyde3-phosphate in the cytosol. 2-dehydro-3-deoxy-D-gluconate-6-phosphate D-glyceraldehyde-3-phosphate-lyase (EC 4.1.2.-, 4.1.2.14), encoded by SMCB_RS05170.
- Glyceraldehyde3-phosphate + Sedoheptulose7-phosphate <-> D-fructose-6-phosphate + D-Erythrose4-phosphate in the cytosol. sedoheptulose-7-phosphate:D-glyceraldehyde-3-phosphate glyceronetransferase (EC 2.2.1.2), encoded by SMCB_RS05075.
- Glyceraldehyde3-phosphate + Sedoheptulose7-phosphate <-> ribose-5-phosphate + D-Xylulose5-phosphate in the cytosol. Sedoheptulose-7-phosphate:D-glyceraldehyde-3-phosphate glycolaldehyde transferase (EC 2.2.1.1), encoded by SMCB_RS11640.
- ribose-5-phosphate <-> D-Ribulose5-phosphate in the cytosol. D-ribose-5-phosphate aldose-ketose-isomerase (EC 5.3.1.6), encoded by SMCB_RS06750.
- D-Ribulose5-phosphate <-> D-Xylulose5-phosphate in the cytosol. D-Ribulose-5-phosphate 3-epimerase (EC 5.1.3.1), encoded by SMCB_RS10410.
- ATP + ribose-5-phosphate <-> AMP + H+ + PRPP in the cytosol. ATP:D-ribose-5-phosphate diphosphotransferase (EC 2.7.6.1), encoded by SMCB_RS04335.

Genes: SMCB_RS05170, SMCB_RS06750, SMCB_RS05165, SMCB_RS10410, SMCB_RS05160, SMCB_RS05075, SMCB_RS04335, SMCB_RS11640, SMCB_RS05155

Subsystem: Pentose phosphate pathway